Erythritol degradation in Magnetospirillum fulvum

Class: Carbohydrate metabolism. Proteins placed by automatic annotation (unreviewed entries).

Member: L-erythrulose-1-phosphate isomerase (EC 5.3.1.33). Genes: tpiA (SAMN04244559_01994, A0A1H6HP83)
  L-erythrulose 1-phosphate = D-erythrulose 4-phosphate [RHEA:49588]
